IMP biosynthesis via de novo pathway in Pogona vitticeps

Class: Purine metabolism. Proteins placed by automatic annotation (unreviewed entries).

Sub-pathway: 5-amino-1-(5-phospho-D-ribosyl)imidazole-4-carboxamide from 5-amino-1-(5-phospho-D-ribosyl)imidazole-4-carboxylate
Step 2 of 2: adenylosuccinate lyase (EC 4.3.2.2). Genes: ADSL (A0A6J0TBK6)
  (2S)-2-[5-amino-1-(5-phospho-beta-D-ribosyl)imidazole-4-carboxamido]succinate = 5-amino-1-(5-phospho-beta-D-ribosyl)imidazole-4-carboxamide + fumarate [RHEA:23920]
  N(6)-(1,2-dicarboxyethyl)-AMP = fumarate + AMP [RHEA:16853]

Sub-pathway: IMP from 5-formamido-1-(5-phospho-D-ribosyl)imidazole-4-carboxamide
Step 1 of 1: IMP cyclohydrolase (EC 3.5.4.10); phosphoribosylaminoimidazolecarboxamide formyltransferase (EC 2.1.2.3). Genes: ATIC (A0A6J0U455)
  IMP + H2O = 5-formamido-1-(5-phospho-D-ribosyl)imidazole-4-carboxamide [RHEA:18445]
  (6R)-10-formyltetrahydrofolate + 5-amino-1-(5-phospho-beta-D-ribosyl)imidazole-4-carboxamide = 5-formamido-1-(5-phospho-D-ribosyl)imidazole-4-carboxamide + (6S)-5,6,7,8-tetrahydrofolate [RHEA:22192]
  10-formyldihydrofolate + 5-amino-1-(5-phospho-beta-D-ribosyl)imidazole-4-carboxamide = 5-formamido-1-(5-phospho-D-ribosyl)imidazole-4-carboxamide + 7,8-dihydrofolate [RHEA:59144]

Sub-pathway: N(1)-(5-phospho-D-ribosyl)glycinamide from 5-phospho-alpha-D-ribose 1-diphosphate
Step 1 of 2: amidophosphoribosyltransferase (EC 2.4.2.14). Genes: PPAT (A0A6J0TA31)
  5-phospho-beta-D-ribosylamine + L-glutamate + diphosphate = 5-phospho-alpha-D-ribose 1-diphosphate + L-glutamine + H2O [RHEA:14905]

Not placed at a step:
Other members. Genes: PAICS (A0A6J0T9S7)
